# Cadherin signaling - Necator americanus (New World hookworm)
KEGG pathway nai04519
Organism: Necator americanus (New World hookworm) (Eukaryotes > Animals > other Ecdysozoa > Nematodes)
Genes are placed on KEGG's reference pathway by orthology. The organism may not use every step.

Interactions and regulation (reference wiring, genes placed by orthology):
  Key: -> activation, -| inhibition, => induced expression, =| repressed expression, --- binding, -+- dissociation, ..> indirect effect, -/- lost interaction, ... state change.
  the complex of NECAME_04073 [ABI2] + NECAME_13640 [NCKAP1] + NECAME_16147 [CYFIP] -> NECAME_10845 [ARPC5] group (NECAME_10845 [ARPC5], NECAME_00943 [ARPC3], NECAME_06457 [ARPC1A_B], NECAME_04812 [ACTR3], NECAME_16197 [ACTR2], NECAME_17454 [ARPC2])
  NECAME_10845 [ARPC5] group -> NECAME_03869 [ACTB_G1]/NECAME_04082 [ACTB_G1]
  NECAME_13751 [WNT4] group (NECAME_13751 [WNT4], NECAME_09829 [WNT2], NECAME_00433 [WNT5], NECAME_12243 [WNT7]) -> NECAME_00266 [FZD9_10] group (NECAME_00266 [FZD9_10], NECAME_13713 [FZD5_8], NECAME_10106 [FZD1_7], NECAME_00966 [FZD4])
  NECAME_00266 [FZD9_10] group -> NECAME_11089 [DVL]/NECAME_15775 [DVL]
  NECAME_11089 [DVL]/NECAME_15775 [DVL] -| the complex of NECAME_03830 [GSK3B]/NECAME_10523 [GSK3B] + NECAME_03426 [AXIN1]
  NECAME_06821 [CTNNB1]/NECAME_08411 [CTNNB1] -> NECAME_06821 [CTNNB1]/NECAME_08411 [CTNNB1] (indirect effect)
  NECAME_06821 [CTNNB1]/NECAME_08411 [CTNNB1] -+- NECAME_13286 [CTNNA]
  NECAME_06821 [CTNNB1]/NECAME_08411 [CTNNB1] -> the complex of NECAME_05160 [TCF7L2] + NECAME_07741 [EP300]
  NECAME_06553 [VAV] -> NECAME_08964 [CDC42]/NECAME_10295 [CDC42]; NECAME_00612 [RAC1]/NECAME_17162 [RAC1]
  NECAME_03830 [GSK3B]/NECAME_10523 [GSK3B] -| NECAME_06821 [CTNNB1]/NECAME_08411 [CTNNB1] (phosphorylation)
  NECAME_03426 [AXIN1] -> the complex of NECAME_03830 [GSK3B]/NECAME_10523 [GSK3B] + NECAME_03501 [CSNK1A]
  NECAME_06821 [CTNNB1]/NECAME_08411 [CTNNB1] --- NECAME_13286 [CTNNA]
  NECAME_13286 [CTNNA] --- NECAME_05145 [AJUBA]; NECAME_03869 [ACTB_G1]/NECAME_04082 [ACTB_G1]; NECAME_12020 [VCL]/NECAME_05472 [ACTN1_4]
  NECAME_13286 [CTNNA] -> NECAME_12715 [NF2]
  NECAME_05145 [AJUBA] -> NECAME_03694 [WWTR1] (indirect effect)
  NECAME_05145 [AJUBA] -| NECAME_07446 [MOB1]
  NECAME_07446 [MOB1] -| NECAME_03694 [WWTR1] (phosphorylation)
  NECAME_12020 [VCL]/NECAME_05472 [ACTN1_4] --- NECAME_03869 [ACTB_G1]/NECAME_04082 [ACTB_G1]
  NECAME_12048 [EGFR] -> NECAME_16215 [RRAS2] group (NECAME_16215 [RRAS2], NECAME_10761 [MRAS], NECAME_05045 [KRAS], NECAME_05978 [KRAS]) (indirect effect)
  NECAME_05191 [MAP2K1] -> NECAME_10005 [ERK]/NECAME_10006 [ERK] (phosphorylation)
  the complex of NECAME_04073 [ABI2] + NECAME_13640 [NCKAP1] + NECAME_16147 [CYFIP] -> NECAME_10845 [ARPC5] group
  NECAME_03869 [ACTB_G1]/NECAME_04082 [ACTB_G1] -> NECAME_13535 [GABRR]/NECAME_16557 [GABRA]/NECAME_16423 [GABRB] (indirect effect)
  NECAME_14847 [SHOC2] -> NECAME_16215 [RRAS2] group
  NECAME_13751 [WNT4] group -> NECAME_00266 [FZD9_10] group
  NECAME_00266 [FZD9_10] group -> NECAME_06821 [CTNNB1]/NECAME_08411 [CTNNB1] (indirect effect)
  NECAME_06821 [CTNNB1]/NECAME_08411 [CTNNB1] -> the complex of NECAME_05160 [TCF7L2] + NECAME_07741 [EP300]
  NECAME_13859 [DCHS1_2] --- NECAME_07565 [FAT4]
  NECAME_07565 [FAT4] --- NECAME_00622 [AMOTL]; NECAME_02289 [MPP5]; NECAME_04125 [RERE]
  NECAME_10243 [RHOA] -> NECAME_10255 [JNK] (indirect effect)
  NECAME_00433 [WNT5] -> NECAME_00266 [FZD9_10] group
  NECAME_00266 [FZD9_10] group -> NECAME_11089 [DVL]/NECAME_15775 [DVL]
  NECAME_11089 [DVL]/NECAME_15775 [DVL] -> NECAME_00612 [RAC1]/NECAME_17162 [RAC1] (indirect effect)
  NECAME_00612 [RAC1]/NECAME_17162 [RAC1] -> NECAME_10255 [JNK] (indirect effect)

Genes:
  NECAME_06553: RhoGEF domain protein [K05730]
  NECAME_08964: Ras family protein [K04393]
  NECAME_10295: Ras family protein [K04393]
  NECAME_00612: Ras family protein [K04392]
  NECAME_17162: Ras family protein [K04392]
  NECAME_10243: Ras family protein [K04513]
  NECAME_06821: Armadillo/beta-catenin-like repeat protein [K02105]
  NECAME_08411: Armadillo/beta-catenin-like repeat protein [K02105]
  NECAME_09829: wnt family protein [K00182]
  NECAME_13751: wnt family protein [K00408]
  NECAME_00433: wnt family protein [K00444]
  NECAME_12243: wnt family protein [K00572]
  NECAME_00966: fz domain protein [K02354]
  NECAME_13713: fz domain protein [K02375]
  NECAME_10106: fz domain protein [K02432]
  NECAME_00266: Frizzled/Smoothened family membrane region [K02842]
  NECAME_11089: hypothetical protein [K02353]
  NECAME_15775: DIX domain protein [K02353]
  NECAME_03830: hypothetical protein [K03083; EC 2.7.11.26]
  NECAME_10523: kinase domain protein [K03083; EC 2.7.11.26]
  NECAME_03426: hypothetical protein [K02157]
  NECAME_05160: HMG box [K04491]
  NECAME_07741: Bromodomain protein [K04498; EC 2.3.1.48]
  NECAME_13286: vinculin family protein [K05691]
  NECAME_12715: FERM PH-like domain protein [K16684]
  NECAME_07446: Mob1/phocein family protein [K06685]
  NECAME_03694: WW domain protein [K16820]
  NECAME_05145: LIM domain protein [K16682]
  NECAME_03869: Actin [K05692]
  NECAME_04082: Actin [K05692]
  NECAME_12020: vinculin family protein [K05700]
  NECAME_05472: hypothetical protein [K05699]
  NECAME_12048: receptor L domain protein [K04361; EC 2.7.10.1]
  NECAME_05045: Ras family protein [K07827]
  NECAME_05978: Miro-like protein [K07827]
  NECAME_10761: Ras family protein [K07831]
  NECAME_16215: Ras family protein [K07830]
  NECAME_05191: kinase domain protein [K04368; EC 2.7.12.2]
  NECAME_10005: kinase domain protein [K04371; EC 2.7.11.24]
  NECAME_10006: Mitogen-activated protein kinase 1 family protein [K04371; EC 2.7.11.24]
  NECAME_14847: leucine Rich repeat-containing domain protein [K19613]
  NECAME_09771: 14-3-3 protein [K16197]
  NECAME_13640: Membrane-associated protein gex-3 family protein [K05750]
  NECAME_04073: SH3 domain protein [K05751]
  NECAME_16147: cytoplasmic Fragile-X interacting family protein [K05749]
  NECAME_16197: Actin [K17260]
  NECAME_04812: Actin [K18584]
  NECAME_06457: WD domain, G-beta repeat protein [K05757]
  NECAME_17454: Arp2/3 complex, subunit p34-Arc [K05758]
  NECAME_00943: hypothetical protein [K05756]
  NECAME_10845: hypothetical protein [K05754]
  NECAME_03501: putative casein kinase I isoform alpha [K08957; EC 2.7.11.1]
  NECAME_03812: hypothetical protein [K06704; EC 3.4.24.81]
  NECAME_02694: Presenilin [K04505; EC 3.4.23.-]
  NECAME_12266: hypothetical protein [K04505; EC 3.4.23.-]
  NECAME_06301: Nicastrin [K06171]
  NECAME_01717: Aph-1 protein [K06172]
  NECAME_00340: hypothetical protein [K06269; EC 3.1.3.16]
  NECAME_02273: phosphoprotein phosphatase 1 domain protein [K06269; EC 3.1.3.16]
  NECAME_04327: phosphoprotein phosphatase 1 domain protein [K06269; EC 3.1.3.16]
  NECAME_04482: phosphoprotein phosphatase 1 [K06269; EC 3.1.3.16]
  NECAME_04745: phosphoprotein phosphatase 1 [K06269; EC 3.1.3.16]
  NECAME_05538: phosphoprotein phosphatase 1 domain protein [K06269; EC 3.1.3.16]
  NECAME_06613: phosphoprotein phosphatase 1 family protein [K06269; EC 3.1.3.16]
  NECAME_06677: phosphoprotein phosphatase 1 domain protein [K06269; EC 3.1.3.16]
  NECAME_08144: putative phosphoprotein phosphatase 1 [K06269; EC 3.1.3.16]
  NECAME_08547: phosphoprotein phosphatase 1 domain protein [K06269; EC 3.1.3.16]
  NECAME_09449: hypothetical protein [K06269; EC 3.1.3.16]
  NECAME_09560: phosphoprotein phosphatase 1 [K06269; EC 3.1.3.16]
  NECAME_10540: phosphoprotein phosphatase 1 [K06269; EC 3.1.3.16]
  NECAME_12025: putative phosphoprotein phosphatase 1 [K06269; EC 3.1.3.16]
  NECAME_13139: phosphoprotein phosphatase 1 domain protein [K06269; EC 3.1.3.16]
  NECAME_13169: phosphoprotein phosphatase 1 domain protein [K06269; EC 3.1.3.16]
  NECAME_13571: phosphoprotein phosphatase 1 domain protein [K06269; EC 3.1.3.16]
  NECAME_13709: phosphoprotein phosphatase 1 [K06269; EC 3.1.3.16]
  NECAME_13795: putative phosphoprotein phosphatase 1 [K06269; EC 3.1.3.16]
  NECAME_14064: putative phosphoprotein phosphatase 1 [K06269; EC 3.1.3.16]
  NECAME_09782: kinase domain protein [K04441; EC 2.7.11.24]
  NECAME_16557: Cation transporter family protein [K05175]
  NECAME_16423: Neurotransmitter-gated ion-channel transmembrane region [K05181]
  NECAME_13535: Neurotransmitter-gated ion-channel ligand binding domain protein [K05190]
  NECAME_12604: hypothetical protein [K10359]
  NECAME_00283: myosin head [K10356]
  NECAME_02428: TMC domain protein [K21988]
  NECAME_02691: hypothetical protein [K21988]
  NECAME_02692: TMC domain protein [K21988]
  NECAME_01607: EF hand [K23837]
  NECAME_13859: cadherin domain protein [K16507]
  NECAME_07565: hypothetical protein [K16669]
  NECAME_00622: hypothetical protein [K06104]
  NECAME_02289: PDZ/DHR/GLGF domain protein [K06091]
  NECAME_04125: GATA zinc finger [K05628]
  NECAME_01118: hypothetical protein [K04510]
  NECAME_10255: kinase domain protein [K04440; EC 2.7.11.24]
